MapMan bin: Coenzyme metabolism > NAD/NADP biosynthesis > de-novo pathway > quinolinate synthase
Species: Amborella trichopoda
Database: MapMan bin assignment (PLAZA 5.0)
Identifier: 7.9.1.2
Parent bin: Coenzyme metabolism > NAD/NADP biosynthesis > de-novo pathway

Genes assigned to this bin (1):
- ATR0122G015
